A KEGG organism pathway
Organism: Thermaerobacter sp. FW80 (Prokaryotes > Bacteria > Clostridia > Thermaerobacter)
Derived from the reference map by orthology, which does not show that the pathway is active here.

## Reactions
Nitrite => Nitric oxide. Nitric oxide + H2O + Ferricytochrome c <=> Nitrite + Ferrocytochrome c + H+ (R00783, EC 1.7.2.1). Catalysed by nitrite reductase (NO-forming): nirK (E1B22_11125).
Nitrite => Nitric oxide. Nitric oxide + H2O + Oxidized azurin <=> Nitrite + Reduced azurin + H+ (R00785, EC 1.7.2.1). Catalysed by nitrite reductase (NO-forming): nirK.
Ammonia => L-Glutamine. ATP + L-Glutamate + Ammonia <=> ADP + Orthophosphate + L-Glutamine (R00253, EC 6.3.1.2). Catalysed by glutamine synthetase: E1B22_05910, glnA (E1B22_06805).
L-Glutamate <=> Ammonia. L-Glutamate + NAD+ + H2O <=> 2-Oxoglutarate + Ammonia + NADH + H+ (R00243, EC 1.4.1.2). Catalysed by glutamate dehydrogenase: E1B22_07925, E1B22_10135.
Formamide => Ammonia + Formate. Formamide + H2O <=> Formate + Ammonia (R00524, EC 3.5.1.49). Catalysed by formamidase: E1B22_06475, E1B22_07020.

Name of this pathway: Nitrogen metabolism - Thermaerobacter sp. FW80
KEGG pathway thef00910
Class: Metabolism > Energy metabolism

The biological process of the nitrogen cycle is a complex interplay among different microorganisms catalyzing different reactions, where nitrogen is found in various oxidation states ranging from +5 in nitrate to -3 in ammonia. The core nitrogen cycle involves four reduction pathways and two oxidation pathways. Nitrogen fixation is the process of reducing atmospheric molecular nitrogen to ammonia, a biologically useful reduced form incorporated into amino acids and other vital compounds. The ability of fixing atmospheric nitrogen by the nitrogenase enzyme complex is present in restricted prokaryotes (diazotrophs). The other reduction pathways are assimilatory nitrate reduction and dissimilatory nitrate reduction both for conversion to ammonia, and denitrification. Denitrification is a respiration in which nitrate or nitrite is reduced as a terminal electron acceptor under low oxygen or anoxic conditions, producing gaseous nitrogen compounds (N2, NO and N2O) to the atmosphere. The two oxidation pathways are nitrification and anaerobic ammonium oxidation (anammox). Nitrification is the oxidation of ammonia (NH3) with oxygen into nitrite followed by the oxidation of nitrite into nitrate. The first step is performed by ammonia-oxidizing microorganisms (e.g., Nitrosomonas and Nitrosococcus) and the second step by nitrite-oxidizing microorganisms (e.g., Nitrobacter). Anammox is a biochemical process of oxidizing ammonium (NH4+) into dinitrogen gas (N2) using nitrite as an electron acceptor. It occurs in the anammoxosome, a membrane bound compartment inside the cytoplasm, of anammox bacteria (e.g., Planctomycetes).
